A KEGG organism pathway
Organism: Bufo gargarizans (Asiatic toad) (Eukaryotes > Animals > Amphibians > Anura)
Genes are placed on KEGG's reference pathway by orthology. The organism may not use every step.

Genes:
* CDK7 (122936150): cyclin-dependent kinase 7 [K02202; EC 2.7.11.22, 2.7.11.23]
* POLE (122924310): DNA polymerase epsilon catalytic subunit A [K02324; EC 2.7.7.7]
* POLE2 (122921850): DNA polymerase epsilon subunit 2 isoform X1 [K02325; EC 2.7.7.7]
* POLE3 (122946695): DNA polymerase epsilon subunit 3 [K02326; EC 2.7.7.7]
* POLD1 (122928617): DNA polymerase delta catalytic subunit [K02327; EC 2.7.7.7]
* POLR2L (122920692): DNA-directed RNA polymerases I, II, and III subunit RPABC5 [K03007]
* 122928601: DNA-directed RNA polymerases I, II, and III subunit RPABC5-like isoform X1 [K03007]
* POLR2J (122931990): DNA-directed RNA polymerase II subunit RPB11-a [K03008]
* POLR2K (122939127): DNA-directed RNA polymerases I, II, and III subunit RPABC4 [K03009]
* POLR2B (122946009): DNA-directed RNA polymerase II subunit RPB2 [K03010; EC 2.7.7.6]
* 122920352: DNA-directed RNA polymerase II subunit RPB3 [K03011]
* 122920713: DNA-directed RNA polymerase II subunit RPB3 [K03011]
* POLR2D (122934904): DNA-directed RNA polymerase II subunit RPB4 [K03012]
* POLR2E (122920202): DNA-directed RNA polymerases I, II, and III subunit RPABC1 [K03013]
* POLR2F (122943762): DNA-directed RNA polymerases I, II, and III subunit RPABC2 [K03014]
* POLR2G (122920247): DNA-directed RNA polymerase II subunit RPB7 [K03015]
* POLR2H (122934936): DNA-directed RNA polymerases I, II, and III subunit RPABC3 [K03016]
* POLR2I (122946450): DNA-directed RNA polymerase II subunit RPB9 [K03017]
* GTF2H1 (122920345): general transcription factor IIH subunit 1 [K03141]
* 122924694: general transcription factor IIH subunit 2 [K03142]
* GTF2H3 (122924512): general transcription factor IIH subunit 3 isoform X1 [K03143]
* 122931251: general transcription factor IIH subunit 4-like [K03144]
* 122938774: general transcription factor IIH subunit 4-like [K03144]
* POLD3 (122931066): DNA polymerase delta subunit 3 [K03504]
* POLE4 (122928635): DNA polymerase epsilon subunit 4 [K03506; EC 2.7.7.7]
* RBX1 (122943674): E3 ubiquitin-protein ligase RBX1 isoform X1 [K03868; EC 2.3.2.32]
* PCNA (122929507): proliferating cell nuclear antigen [K04802]
* CCNH (122923952): cyclin-H [K06634]
* RPA1 (122932534): replication protein A 70 kDa DNA-binding subunit [K07466]
* DDB2 (122920544): DNA damage-binding protein 2 [K10140]
* ERCC8 (122942359): DNA excision repair protein ERCC-8 [K10570]
* CUL4B (122919534): cullin-4B [K10609]
* CUL4A (122933407): cullin-4A [K10609]
* DDB1 (122920795): DNA damage-binding protein 1 [K10610]
* RPA2 (122932087): replication protein A 32 kDa subunit [K10739]
* RPA3 (122938671): replication protein A 14 kDa subunit [K10740]
* LIG1 (122929002): DNA ligase 1 [K10747; EC 6.5.1.1, 6.5.1.6, 6.5.1.7]
* RFC1 (122941246): replication factor C subunit 1 isoform X1 [K10754]
* RFC2 (122932331): replication factor C subunit 2 [K10755]
* 122934438: replication factor C subunit 4-like [K10755]
* 122935302: replication factor C subunit 4-like [K10755]
* RFC3 (122931981): replication factor C subunit 3 [K10756]
* RFC5 (122935061): replication factor C subunit 5 [K10756]
* XPC (122943802): DNA repair protein complementing XP-C cells isoform X1 [K10838]
* RAD23B (122922920): UV excision repair protein RAD23 homolog B [K10839]
* CETN2 (122946326): centrin-2 [K10840]
* ERCC6 (122940625): DNA excision repair protein ERCC-6 isoform X1 [K10841]
* MNAT1 (122921783): CDK-activating kinase assembly factor MAT1 [K10842]
* ERCC3 (122923872): general transcription and DNA repair factor IIH helicase subunit XPB isoform X1 [K10843; EC 5.6.2.4]
* GTF2H5 (122934108): general transcription factor IIH subunit 5 [K10845]
* ERCC5 (122930892): DNA excision repair protein ERCC-5 [K10846]
* 122930893: DNA excision repair protein ERCC-5 homolog [K10846]
* XPA (122921309): DNA repair protein complementing XP-A cells isoform X1 [K10847]
* ERCC4 (122945658): DNA repair endonuclease XPF [K10848; EC 3.1.-.-]
* ERCC1 (122940103): DNA excision repair protein ERCC-1 [K10849]
* POLR2M (122927655): DNA-directed RNA polymerase II subunit GRINL1A [K21987]
* UVSSA (122939004): UV-stimulated scaffold protein A [K23720]

This pathway is Nucleotide excision repair - Bufo gargarizans (Asiatic toad).
KEGG pathway bgar03420
Class: Genetic Information Processing > Replication and repair
